Organism: Aquilegia oxysepala
Source: MapMan bin assignment (PLAZA 5.0)

Genes assigned to this bin (1):
- Aqoxy2G01071

MapMan bin: Secondary metabolism > terpenoids > mevalonate pathway > phosphomevalonate kinase
Identifier: 9.1.1.5
Parent bin: Secondary metabolism > terpenoids > mevalonate pathway
